Phospholipid metabolism in Kribbella shirazensis

Class: Lipid metabolism. Proteins placed by automatic annotation (unreviewed entries).

Other members. Genes: BJY22_006071 (A0A7X5VFM4), BJY22_005900 (A0A7X6A3S0)
